One subsystem of EMBL GEMs Inquilinus limosus, a genome-scale metabolic model of Inquilinus limosus: 4 reactions and 9 genes.
The model file names no subsystems; reactions are grouped by the subsystem or pathway that their identifiers have in BiGG, VMH, KEGG or MetaCyc, so a group may be only a fragment of its pathway.

reaction | equation | compartment | EC | gene rule | PMID
Glutamine synthetase | ATP + L-Glutamate + Ammonium → ADP + L-Glutamine + H+ + Phosphate | cytosol | 6.3.1.2 | WP_088150451.1 or WP_088150477.1 or WP_088152918.1 | -
Glutaminase | L-Glutamine + H2O → L-Glutamate + Ammonium | cytosol | 6.3.5.5 | WP_088149600.1 or WP_088152600.1 | -
Glutamate dehydrogenase  NAD | L-Glutamate + H2O + Nicotinamide adenine dinucleotide → 2-Oxoglutarate + H+ + Nicotinamide adenine dinucleotide - reduced + Ammonium | cytosol | 1.4.1.4 | WP_088157869.1 | -
Glutamate synthase (NADPH) | 2-Oxoglutarate + L-Glutamine + H+ + Nicotinamide adenine dinucleotide phosphate - reduced → 2 L-Glutamate + Nicotinamide adenine dinucleotide phosphate | cytosol | 1.4.1.13 | (WP_088149686.1 and WP_088151333.1) or (WP_088151333.1 and WP_088151334.1) | -

Genes: WP_088150451.1, WP_088150477.1, WP_088152918.1, WP_088157869.1, WP_088149600.1, WP_088152600.1, WP_088149686.1, WP_088151333.1, WP_088151334.1

Subsystem: Glutamate metabolism